Organism: Laceyella sacchari FBKL4.010, genome GCA_002893785.1 (Bacilli); 11 of 12 orthologous groups of one pathway present.

- ArgA, N-acetylglutamate synthase (COG1246; EC 2.3.1.1): C1X05_02830 (AUS07864.1, 152 aa), C1X05_08465 (AUS08873.1, 277 aa), C1X05_16220 (AUS10227.1, 154 aa)
- ArgJ, Glutamate N-acetyltransferase (ornithine transacetylase) (COG1364; EC 2.3.1.1;EC 2.3.1.35): C1X05_15820 (AUS10153.1, 411 aa)
- ArgB, N-acetylglutamate kinase (COG0548; EC 2.7.2.8): C1X05_15815 (AUS10152.1, 283 aa)
- ArgC, N-acetyl-gamma-glutamylphosphate reductase (COG0002; EC 1.2.1.38): C1X05_15825 (AUS10154.1, 343 aa)
- ArgD, Acetylornithine aminotransferase (COG4992; EC 2.6.1.11;EC 2.6.1.17): C1X05_02565 (AUS07816.1, 402 aa), C1X05_12230 (AUS09508.1, 397 aa), C1X05_15810 (AUS10151.1, 394 aa)
- ArgE, Acetylornithine deacetylase (COG0624; EC 3.5.1.16): C1X05_13460 (AUS09737.1, 471 aa)
- CarA, Carbamoylphosphate synthase small subunit (COG0505; EC 6.3.5.5): C1X05_11160 (AUS10469.1, 364 aa)
- CarB, Carbamoylphosphate synthase large subunit (COG0458; EC 6.3.5.5): C1X05_11155 (AUS09322.1, 1072 aa)
- ArgF, Ornithine carbamoyltransferase (COG0078; EC 2.1.3.3): C1X05_15805 (AUS10150.1, 319 aa)
- ArgG, Argininosuccinate synthase (COG0137; EC 6.3.4.5): C1X05_15580 (AUS10107.1, 421 aa)
- ArgH, Argininosuccinate lyase (COG0165; EC 4.3.2.1): C1X05_15575 (AUS10106.1, 476 aa)
Not found in this genome: ArgD (COG0160)

Pathway or system: Arginine biosynthesis.
